Organism: Lotus japonicus
Source: MapMan bin assignment (PLAZA 5.0)

Component (1):
LjContig00029g0026581

Regulator component (3):
LjContig00312_ERROPOS870357g0004768, Lj3g0014884, Lj3g0024238

MapMan bin: Protein homeostasis > ubiquitin-proteasome system > ubiquitin-fold protein conjugation > Cullin-based ubiquitylation complexes > CUL4-DDB1 E3 ubiquitin ligase complexes > substrate adaptor activities > COP1-SPA substrate adaptor subcomplex
Identifier: 19.2.2.8.3.4.4
Parent bin: Protein homeostasis > ubiquitin-proteasome system > ubiquitin-fold protein conjugation > Cullin-based ubiquitylation complexes > CUL4-DDB1 E3 ubiquitin ligase complexes > substrate adaptor activities
Child terms with annotated genes: Protein homeostasis > ubiquitin-proteasome system > ubiquitin-fold protein conjugation > Cullin-based ubiquitylation complexes > CUL4-DDB1 E3 ubiquitin ligase complexes > substrate adaptor activities > COP1-SPA substrate adaptor subcomplex > component COP1 (1); Protein homeostasis > ubiquitin-proteasome system > ubiquitin-fold protein conjugation > Cullin-based ubiquitylation complexes > CUL4-DDB1 E3 ubiquitin ligase complexes > substrate adaptor activities > COP1-SPA substrate adaptor subcomplex > regulator component SPA (3)
